# DNA replication - Methanothrix harundinacea
KEGG pathway mhi03030
Organism: Methanothrix harundinacea (Prokaryotes > Archaea > Methanobacteriota > Methanothrix)
Genes are placed on KEGG's reference pathway by orthology. The organism may not use every step.
Class: Genetic Information Processing > Replication and repair

A complex network of interacting proteins and enzymes is required for DNA replication. Generally, DNA replication follows a multistep enzymatic pathway. At the DNA replication fork, a DNA helicase (DnaB or MCM complex) precedes the DNA synthetic machinery and unwinds the duplex parental DNA in cooperation with the SSB or RPA. On the leading strand, replication occurs continuously in a 5 to 3 direction, whereas on the lagging strand, DNA replication occurs discontinuously by synthesis and joining of short Okazaki fragments. In prokaryotes, the leading strand replication apparatus consists of a DNA polymerase (pol III core), a sliding clamp (beta), and a clamp loader (gamma delta complex). The DNA primase (DnaG) is needed to form RNA primers. Normally, during replication of the lagging-strand DNA template, an RNA primer is removed either by an RNase H or by the 5 to 3 exonuclease activity of DNA pol I, and the DNA ligase joins the Okazaki fragments. In eukaryotes, three DNA polymerases (alpha, delta, and epsilon) have been identified. DNA primase forms a permanent complex with DNA polymerase alpha. PCNA and RFC function as a clamp and a clamp loader. FEN 1 and RNase H1 remove the RNA from the Okazaki fragments and DNA ligase I joins the DNA.

## Genes
  Mhar_1924: Toprim domain protein (UPF0095 protein) [K02316; EC 2.7.7.101]
  Mhar_1659: Ribonuclease HII [K03470; EC 3.1.26.4]
  Mhar_1508: DNA polymerase [K02319; EC 2.7.7.7]
  Mhar_1581: DNA polymerase B [K02319; EC 2.7.7.7]
  Mhar_0253: DNA polymerase D, small subunit DP1 [K02323; EC 2.7.7.7]
  Mhar_1644: DNA polymerase II, large subunit DP2 [K02322; EC 2.7.7.7]
  Mhar_1921: Minichromosome maintenance protein MCM [K10726; EC 5.6.2.3]
  Mhar_0060: DNA primase small subunit [K02683; EC 2.7.7.102]
  Mhar_0393: DNA primase, large subunit [K18882]
  Mhar_0442: OB-fold nucleic acid binding domain protein [K07466]
  Mhar_0394: DNA polymerase sliding clamp [K04802]
  Mhar_1345: Replication factor C small subunit [K04801]
  Mhar_0865: Replication factor C large subunit [K04800]
  Mhar_0747: FLAP endonuclease [K04799; EC 3.1.-.-]
  Mhar_1487: DNA ligase [K10747; EC 6.5.1.1, 6.5.1.6, 6.5.1.7]
